# A6HG72
Organism: Rattus norvegicus (translated from human by orthology)
Identifier: A6HG72

Regulation collected from pathway and interaction resources:
Vwf activates A6HG72 [BioGRID, CellTalkDB, Cellinker, Fantom5, HINT, HPRD, IntAct, Lit-BM-17, Ramilowski2015, SPIKE, STRING, Wang, connectomeDB2020, iTALK; PMID 12183630, 2690940, 7690774, 12087105, 19286885, 6336654, 15039442, 15665869, 24391089, 17145710]
A6HND0 acts on A6HG72 [CellTalkDB, Cellinker, EMBRACE, Fantom5, HINT, HPRD, Ramilowski2015, SPIKE, STRING, connectomeDB2020, iTALK; PMID 11024046, 2933256, 12855810, 12855811, 21555542, 24316004, 11, 17145710]
F12 acts on A6HG72 [BioGRID, CellTalkDB, Cellinker, Fantom5, HPRD, Lit-BM-17, Ramilowski2015, SPIKE, connectomeDB2020, iTALK; PMID 10801853, 19286885, 25241761, 16189514]
F11 acts on A6HG72 [CellTalkDB, Cellinker, Fantom5, HPRD, Ramilowski2015, connectomeDB2020, iTALK; PMID 11696542, 19286885]
A0A8I5ZWQ0 acts on A6HG72 [CellTalkDB, Fantom5, HPRD, Ramilowski2015, connectomeDB2020, iTALK; PMID 9269768]
Adam17 inhibits A6HG72 [SIGNOR; PMID 25297919]
Kng1 acts on A6HG72 [CellTalkDB, Fantom5, HPRD, Ramilowski2015, connectomeDB2020, iTALK; PMID 9269768]
Thbs1 acts on A6HG72 [Cellinker; PMID 19286885]
Tpst1 (Protein-tyrosine sulfotransferase 1) acts on A6HG72 [HPRD, HPRD-phos; PMID 7721887]
Signalling regulators without a cited paper, each activates A6HG72: Adamts13 [Wang]
Gata1 (Erythroid transcription factor) induces transcription of A6HG72 [ExTRI, NTNU.Curated, SIGNOR; PMID 12724402, 17725493]
Etv6 represses transcription of A6HG72 [ExTRI, GEREDB, NTNU.Curated; PMID 12739001]
Runx1 induces transcription of A6HG72 [SIGNOR, TRRUST, DoRothEA confidence D; PMID 17725493]
Binding partners, no direction known: A6HG72 [HINT, HPRD; PMID 12087105, 12183630, 14993663, 24391089]; A6JRV1 [HPRD, Wang; PMID 1730602]; Ctsg [HPRD, SPIKE; PMID 8400294, 16189514]; Flna [BioGRID, HINT, HPRD, Lit-BM-17; PMID 11700320, 16293600, 25241761]; Flnb [HPRD, Lit-BM-17; PMID 9651345]; Gp1bb [HINT, IntAct, Lit-BM-17, MPPI, Wang; PMID 18674540, 9325245, 18789323]; Gp9 [HINT, HPRD, IntAct, Lit-BM-17, Wang; PMID 1730602, 18674540, 2436691, 29187380, 18789323]; Osgep [HPRD, SPIKE; PMID 9092683, 16189514]; Ywhaz [BioGRID, HINT, HPRD, Lit-BM-17; PMID 22754302, 10627461, 10887121, 18299448, 19558434, 8631758, 9454760, 9425086]